Riboflavin/FAD biosynthesis in Nitrososphaera viennensis EN76

Genome GCF_000698785.1 (Nitrososphaerota); 8 of 12 orthologous groups present.

- gch3, Archaeal GTP cyclohydrolase III (COG2429; EC 3.5.4.29): NVIE_RS10525 (WP_075055205.1, 250 aa)
- ArfB, 2-amino-5-formylamino-6-ribosylaminopyrimidin-4-one 5'-monophosphate deformylase (COG1402; EC 3.5.1.102): NVIE_RS04275 (WP_084790614.1, 236 aa)
- RibD2, 5-amino-6-(5-phosphoribosylamino)uracil reductase (COG1985; EC 1.1.1.193): NVIE_RS10535 (WP_075055207.1, 218 aa)
- RibB, 3,4-dihydroxy-2-butanone 4-phosphate synthase (COG0108; EC 4.1.99.12): NVIE_RS10515 (WP_075055203.1, 229 aa)
- RibE, 6,7-dimethyl-8-ribityllumazine synthase (COG0054; EC 2.5.1.78): NVIE_RS10520 (WP_075055204.1, 154 aa)
- RibC, Riboflavin synthase (COG0307; EC 2.5.1.9): NVIE_RS10510 (WP_075055202.1, 199 aa)
- RifK, Archaeal riboflavin kinase (COG1339; EC 2.7.1.161): NVIE_RS01535 (WP_075053711.1, 237 aa)
- RibL, FAD synthase (COG0615; EC 2.7.7.2): NVIE_RS01540 (WP_075053712.1, 209 aa)
Not found in this genome: ribA (COG0807), RibD1 (COG0117), RibCA (COG1731), RibF1 (COG0196)
